# Burkholderia cepacia L303

Carbohydrate-active enzymes of this genome, by CAZy family (locus or protein name [GenBank protein]).
Taxonomy ID: 292
Lineage: cellular organisms; Bacteria; Pseudomonadati; Pseudomonadota; Betaproteobacteria; Burkholderiales; Burkholderiaceae; Burkholderia; complex; Burkholderia cepacia
Glycoside Hydrolases (GH) in 58 proteins; GlycosylTransferases (GT) in 76 proteins; Polysaccharide Lyases (PL) in 2 proteins; Carbohydrate Esterases (CE) in 6 proteins; Auxiliary Activitys (AA) in 1 proteins; Carbohydrate-Binding Modules (CBM) in 15 proteins

GH2 (2): SD235_34475 [XOT36991.1]; SD235_19225 [XOT34841.1]
GH3 (4): SD235_14035 [XOT30684.1]; SD235_19320 [XOT34860.1]; SD235_22600 [XOT35486.1]; SD235_05690 (NagZ) [XOT32497.1]
GH8 (1): SD235_06985 (BcsZ) [XOT32739.1]
GH13 (2): SD235_38040 (TreY) [XOT36490.1]; SD235_38065 (TreS) [XOT37335.1]
GH15 (1): SD235_13360 [XOT30554.1]
GH18 (1): SD235_33840 [XOT36881.1]
GH18+CBM5+CBM5 (1): SD235_08635 [XOT33042.1]
GH19 (2): SD235_08050 [XOT32931.1]; SD235_32050 [XOT34400.1]
GH20 (1): SD235_16110 [XOT31077.1]
GH23 (5): SD235_27875 (fragment) [XOT33615.1]; SD235_04575 [XOT32288.1]; SD235_28095 [XOT33657.1]; SD235_40315 [XOT37460.1]; SD235_17225 [XOT31291.1]
GH23+CBM50+CBM50 (1): SD235_06445 [XOT32634.1]
GH24 (1): SD235_13700 [XOT30617.1]
GH27+CBM35+CBM35 (1): SD235_38130 [XOT36505.1]
GH28 (2): SD235_35720 [XOT37305.1]; SD235_39755 [XOT37517.1]
GH31 (1): SD235_19540 [XOT34902.1]
GH32 (1): SD235_18885 [XOT34776.1]
GH35 (1): SD235_00885 [XOT31598.1]
GH37 (1): SD235_29765 (TreA) [XOT33974.1]
GH39 (1): SD235_32935 [XOT34567.1]
GH42 (1): SD235_25700 [XOT33206.1]
GH68 (1): SD235_18880 [XOT34775.1]
GH73 (1): SD235_17135 (FlgJ) [XOT31273.1]
GH77 (1): SD235_38045 (MalQ) [XOT36491.1]
GH78 (1): SD235_35510 [XOT37175.1]
GH92 (4): SD235_20115 [XOT35010.1]; SD235_34480 [XOT36992.1]; SD235_24395 [XOT35823.1]; SD235_24400 [XOT35824.1]
GH99 (1): SD235_19250 (fragment) [XOT34846.1]
GH102 (1): SD235_02430 [XOT31882.1]
GH103 (1): SD235_05265 (MltB) [XOT32414.1]
GH104 (1): SD235_00060 [XOT31446.1]
GH114 (1): SD235_36370 [XOT36182.1]
GH171 (1): SD235_36645 [XOT36234.1]
GH176 (1): SD235_29385 [XOT33902.1]
GHnc (5): SD235_06835 [XOT32710.1]; SD235_16390 [XOT31127.1]; SD235_36030 [XOT37259.1]; SD235_13190 [XOT30525.1]; SD235_00450 [XOT31516.1]
GHnc+GH13 (1): SD235_38070 [XOT36495.1]
GT1 (3): SD235_28430 [XOT33719.1]; SD235_09515 [XOT29839.1]; SD235_21785 [XOT35327.1]
GT2 (12): SD235_28440 [XOT33721.1]; SD235_15770 [XOT31013.1]; SD235_13285 [XOT30540.1]; SD235_21290 [XOT35232.1]; SD235_10065 [XOT29941.1]; SD235_19870 (PgaC) [XOT34963.1]; SD235_13290 [XOT30541.1]; SD235_07010 (BcsA) [XOT32744.1]; SD235_26085 [XOT33281.1]; SD235_04290 [XOT32234.1]; SD235_04325 [XOT32241.1]; SD235_39345 [XOT36726.1]
GT2+GH26 (1): SD235_29835 [XOT33987.1]
GT2+GT2 (2): SD235_03725 [XOT32130.1]; SD235_03720 [XOT32129.1]
GT4 (14): SD235_19255 [XOT34847.1]; SD235_24210 [XOT35788.1]; SD235_03655 [XOT32116.1]; SD235_39050 [XOT36671.1]; SD235_05815 [XOT32518.1]; SD235_04320 [XOT32240.1]; SD235_24925 [XOT36066.1]; SD235_10195 [XOT29966.1]; SD235_00980 [XOT31616.1]; SD235_13080 [XOT30504.1]; SD235_31555 [XOT36117.1]; SD235_21270 [XOT35228.1]; SD235_19285 [XOT34853.1]; SD235_21275 [XOT35229.1]
GT4+GT2 (2): SD235_03680 [XOT32121.1]; SD235_04280 [XOT32232.1]
GT4+GT4 (1): SD235_20555 [XOT35096.1]
GT9 (5): SD235_15155 (WaaF) [XOT30895.1]; SD235_04760 (WaaC) [XOT32322.1]; SD235_04340 (WaaC) [XOT32244.1]; SD235_13305 [XOT33153.1]; SD235_13300 [XOT30543.1]
GT19 (1): SD235_10925 (LpxB) [XOT30099.1]
GT20 (3): SD235_32990 (OtsA) [XOT34578.1]; SD235_05805 (OtsA) [XOT32516.1]; SD235_13915 (OtsA) [XOT30660.1]
GT21 (2): SD235_05860 (HpnI) [XOT32527.1]; SD235_27990 (HpnI) [XOT33636.1]
GT28 (2): SD235_28365 [XOT33707.1]; SD235_02555 (MurG) [XOT31902.1]
GT30 (1): SD235_04350 (WaaA) [XOT32246.1]
GT41 (1): SD235_00920 [XOT31605.1]
GT51 (8): SD235_27590 [XOT33560.1]; SD235_10630 [XOT30044.1]; SD235_18455 [XOT34692.1]; SD235_32010 (PbpC) [XOT34393.1]; SD235_26680 [XOT33394.1]; SD235_01710 [XOT31747.1]; SD235_28165 (PbpC) [XOT33671.1]; SD235_02820 (MtgA) [XOT31954.1]
GT83 (1): SD235_10050 [XOT29938.1]
GT104 (1): SD235_05705 (EarP) [XOT32500.1]
GT107+GT107 (1): SD235_03650 (fragment) [XOT32115.1]
GT119 (2): SD235_17650 (RodA) [XOT31376.1]; SD235_02550 (FtsW) [XOT31901.1]
GT121 (1): SD235_13295 [XOT30542.1]
GTnc (8): SD235_19270 [XOT34850.1]; SD235_21285 [XOT35231.1]; SD235_03740 [XOT32133.1]; SD235_39055 [XOT36672.1]; SD235_03800 [XOT32143.1]; SD235_23120 [XOT35584.1]; SD235_04265 [XOT33097.1]; SD235_39065 [XOT36674.1]
GTnc+GT2 (1): SD235_03690 [XOT32123.1]
PL5 (1): SD235_33680 [XOT36852.1]
PL7 (1): SD235_21840 (fragment) [XOT35338.1]
CE4 (2): SD235_15815 [XOT31022.1]; SD235_10725 (PuuE) [XOT30062.1]
CE4+GH153 (1): SD235_19865 (PgaB) [XOT34962.1]
CE9 (1): SD235_16130 (NagA) [XOT31080.1]
CE11 (2): SD235_02590 (LpxC) [XOT31909.1]; SD235_03760 [XOT32136.1]
AA10 (1): SD235_33850 [XOT36883.1]
CBM32 (1): SD235_28480 [XOT33729.1]
CBM48+GH13 (3): SD235_38050 (TreZ) [XOT36492.1]; SD235_38060 (GlgB) [XOT36494.1]; SD235_38055 (GlgX) [XOT36493.1]
CBM50 (8): SD235_06610 [XOT32666.1]; SD235_31760 [XOT34344.1]; SD235_07315 [XOT32802.1]; SD235_10170 (LysM) [XOT29961.1]; SD235_09865 [XOT29902.1]; SD235_32130 [XOT34415.1]; SD235_29060 [XOT33839.1]; SD235_20890 [XOT35157.1]